Siroheme biosynthesis in Aequoribacter fuscus

Class: Porphyrin-containing compound metabolism. Proteins placed by automatic annotation (unreviewed entries).

Sub-pathway: precorrin-2 from uroporphyrinogen III
Step 1 of 1: uroporphyrinogen-III C-methyltransferase (EC 2.1.1.107); sirohydrochlorin ferrochelatase (EC 4.99.1.4); precorrin-2 dehydrogenase (EC 1.3.1.76). Genes: cysG (IMCC3088_1107, F3L115)
  uroporphyrinogen III + 2 S-adenosyl-L-methionine = precorrin-2 + 2 S-adenosyl-L-homocysteine + H(+) [RHEA:32459]
  siroheme + 2 H(+) = sirohydrochlorin + Fe(2+) [RHEA:24360]
  precorrin-2 + NAD(+) = sirohydrochlorin + NADH + 2 H(+) [RHEA:15613]
